Organism: Acinetobacter venetianus RAG-1 = CIP 110063. Proteins placed by automatic annotation (unreviewed entries).

Sub-pathway: glutathione from L-cysteine and L-glutamate
Step 1 of 2: glutamate--cysteine ligase (EC 6.3.2.2). Genes: gshA (F959_01025, N8YNI9)
  L-cysteine + L-glutamate + ATP = gamma-L-glutamyl-L-cysteine + ADP + phosphate + H(+) [RHEA:13285]
Step 2 of 2: glutathione synthase (EC 6.3.2.3). Genes: gshB (F959_00993, N8ZWR8)
  gamma-L-glutamyl-L-cysteine + glycine + ATP = glutathione + ADP + phosphate + H(+) [RHEA:13557]

Pathway: glutathione biosynthesis (sulfur metabolism) in Acinetobacter venetianus RAG-1 = CIP 110063.
